Organism: Clostridium combesii. Proteins placed by automatic annotation (unreviewed entries).

Sub-pathway: L-arginine from L-ornithine and carbamoyl phosphate
Step 2 of 3: argininosuccinate synthase (EC 6.3.4.5). Genes: argG (CS538_12030, A0A2G7HF22)
  L-citrulline + L-aspartate + ATP = 2-(N(omega)-L-arginino)succinate + AMP + diphosphate + H(+) [RHEA:10932]
Step 3 of 3: argininosuccinate lyase (EC 4.3.2.1). Genes: argH (CS538_12025, A0A2G7HG85)
  2-(N(omega)-L-arginino)succinate = fumarate + L-arginine [RHEA:24020]

Not placed at a step:
Other members. Genes: argR (CS538_03805, A0A2G7HKL5)

Pathway: L-arginine biosynthesis (amino-acid biosynthesis) in Clostridium combesii.
